Organism: Canis lupus familiaris

Receptors in cell-cell communication lists:
1. CCR5 (C-C chemokine receptor type 5): listed by ConnectomeDB2025; inferred from the human pair; PMID 11734558

Ligand: CCL3
Protein name: C-C motif chemokine 3